Cellular respiration > oxidative phosphorylation > cytochrome c reductase complex > component QCR9
Asparagus officinalis, MapMan bin assignment (PLAZA 5.0)

Identifier: 2.4.3.8
Parent bin: Cellular respiration > oxidative phosphorylation > cytochrome c reductase complex

Genes assigned to this bin (2):
- evm.TU.AsparagusV1_04.641.V1.1
- evm.TU.AsparagusV1_10.1715.V1.1
